Organism: Tripterygium wilfordii
Source: MapMan bin assignment (PLAZA 5.0)

Genes assigned to this bin (4):
TWI56G0521, TWI77G0354, TWI53G1934, TWI74G1675

MapMan bin: Cell wall organisation > pectin > homogalacturonan > biosynthesis > methyltransferase (CGR)
Identifier: 21.3.1.1.3
Parent bin: Cell wall organisation > pectin > homogalacturonan > biosynthesis
